Organism: Solanum lycopersicum
Source: LycoCyc Gramene table (computationally predicted pathway/genome database)

Reactions in order:
1. chorismate => prephenate (EC 5.4.99.5)
   enzyme: chorismate mutase, encoded by SGN-U585231
2. prephenate + L-glutamate <=> L-arogenate + 2-oxoglutarate (EC 2.6.1.79)
   no enzyme is linked to this step in the database
3. H+ + L-arogenate => CO2 + H2O + L-phenylalanine (EC 4.2.1.91)
   enzyme: arogenate dehydratase, encoded by SGN-U572934, SGN-U573963, SGN-U573964, SGN-U583010, SGN-U588818, SGN-U562707

Genes (7): SGN-U585231, SGN-U572934, SGN-U573963, SGN-U573964, SGN-U583010, SGN-U588818, SGN-U562707

This is the pathway phenylalanine biosynthesis II

Identifier: PWY-3462
Pathway class: L-phenylalanine Biosynthesis
Evidence in the reference record: computational

Summary (from the reference record of this pathway):
The three aromatic amino acids, tryptophan, tyrosine, and phenylalanine, derived from the common precursor chorismate, are not only constituents of proteins but also precursors of many secondary metabolites found in plants. There are two possible routes to synthesize phenylalanine from the intermediate prephenate: via arogenate by the activity of prephenate aminotransferase or via phenylpyruvate by the activity of prephenate dehydratase. The phenylpyruvate route has been confirmed in many microorganisms including E.coli and yeast. However, compiling evidence suggests that many plants employ the arogenate route. There is so far no evidence for the phenylpyruvate route in plants. Prephenate dehydratase has never been detected in any plants. Yet, the two alternative routes have been reported co-exist in many microorganisms. Arogenate is the branch-point and the immediate precursor for the synthesis of both tyrosine and phenylalanine. Arogenate dehydratase is the key enzyme channeling arogenate towards phenylalanine synthesis. Its activity is strongly feedback inhibited by phenylalanine.
